AGORA2 Schwartzia succinivorans DSM 10502: NAD metabolism
Organism: Schwartzia succinivorans DSM 10502
11 reactions and 9 genes.

- ATP + NAD+ → ADP + H+ + NADP+ in the cytosol. NAD Kinase (EC 2.7.1.23), encoded by BUA83_RS05335.
- dTTP + NAD+ → dTDP + H+ + NADP+ in the cytosol. NAD kinase (dTTP) (EC 2.7.1.23), encoded by BUA83_RS05335.
- phosphate + N-Ribosylnicotinamide ⇌ H+ + Nicotinamide + alpha-D-Ribose 1-phosphate in the cytosol. Purine-Nucleoside Phosphorylase (EC 2.4.2.-, 2.4.2.1), encoded by BUA83_RS05770 or BUA83_RS03075.
- H2O + Nicotinamide → Nicotinate + Ammonium in the cytosol. nicotinamidase (EC 3.5.1.19), encoded by BUA83_RS10355.
- H+ + Nicotinate + 5-Phospho-alpha-D-ribose 1-diphosphate → Nicotinate D-ribonucleotide + Diphosphate in the cytosol. NAPRTase (EC 2.4.2.11), encoded by BUA83_RS10020.
- ATP + H+ + Nicotinate D-ribonucleotide → Deamino-NAD+ + Diphosphate in the cytosol. Nicotinate-Nucleotide Adenylyltransferase (EC 2.7.7.1, 2.7.7.18), encoded by BUA83_RS10545.
- ATP + Deamino-NAD+ + Ammonium → AMP + H+ + NAD+ + Diphosphate in the cytosol. NAD synthase (nh3) (EC 6.3.1.5, 6.3.5.1), encoded by BUA83_RS04605.
- ATP + Deamino-NAD+ + L-glutamine + H2O → AMP + L-glutamate + H+ + NAD+ + Diphosphate in the cytosol. NAD Synthase (Glutamine-Hydrolysing) (EC 6.3.5.1), encoded by BUA83_RS04605.
- 5,6-Dimethylbenzimidazole + Nicotinate D-ribonucleotide → N1-(5-Phospho-alpha-D-ribosyl)-5,6-dimethylbenzimidazole + H+ + Nicotinate in the cytosol. Nicotinate-nucleotide dimethylbenzimidazole phosphoribosyltransferase (EC 2.4.2.21), encoded by BUA83_RS07350.
- H+ + Nicotinate + alpha-D-Ribose 1-phosphate ⇌ Nicotinate D-ribonucleoside + phosphate in the cytosol. nucleotide phosphatase (EC 2.4.2.1), encoded by BUA83_RS05770 or BUA83_RS03075.
- H2O + Nicotinate D-ribonucleotide → Nicotinate D-ribonucleoside + phosphate in the cytosol. Nicotinate D-Ribonucleotide Phosphohydrolase (EC 3.1.3.-, 3.1.3.5), encoded by BUA83_RS10240.

Genes: BUA83_RS05335, BUA83_RS04605, BUA83_RS10020, BUA83_RS10355, BUA83_RS10545, BUA83_RS07350, BUA83_RS05770, BUA83_RS03075, BUA83_RS10240